1917870.4 (emmamglass/ProbioticsAndWomensHealth): Inositol phosphate metabolism
Organism: Clostridium pacaense
3 reactions and 4 genes.
The model file names no subsystems; reactions are grouped by the subsystem or pathway that their identifiers have in BiGG, VMH, KEGG or MetaCyc, so a group may be only a fragment of its pathway.
Identifiers like acac:EYQ97_09180 are KEGG genes, often of other species, which seem to stand in for this genome's matching genes.

1. scyllo-inositol:NADP+ oxidoreductase, EC 1.1.1.-, 1.1.1.371
   scyllo-Inositol + NADP ⇌ 2-Inosose + NADPH + H+  (cytosol)
   Genes: acac:EYQ97_09180

2. 2,4,6/3,5-Pentahydroxycyclohexanone hydro-lyase, EC 4.2.1.44
   2-Inosose → DKDI + H2O  (cytosol)
   Genes: paq:PAGR_g2504 or rpla:A4Z71_00295

3. D-Chiro-Inositol:Nad+ Oxidoreductase, EC 1.1.1.18, 1.1.1.369
   (+)-chiro-inositol + NAD ⇌ (2R,3R,4S,5S,6R)-2,3,4,5,6-pentahydroxycyclohexanone + NADH + H+  (cytosol)
   Genes: gtn:GTNG_1811

Genes: acac:EYQ97_09180, paq:PAGR_g2504, rpla:A4Z71_00295, gtn:GTNG_1811